Cholesterol biosynthesis in Promerops cafer

Class: Steroid biosynthesis. Proteins placed by automatic annotation (unreviewed entries).

Member: Delta(14)-sterol reductase (EC 1.3.1.70). Genes: Lbr (PROCAF_R09625, A0A7K6X7Q6)
  4,4-dimethyl-5alpha-cholesta-8,24-dien-3beta-ol + NADP(+) = 4,4-dimethyl-5alpha-cholesta-8,14,24-trien-3beta-ol + NADPH + H(+) [RHEA:18561]
  4,4-dimethyl-8,14-cholestadien-3beta-ol + NADPH + H(+) = 4,4-dimethyl-5alpha-cholest-8-en-3beta-ol + NADP(+) [RHEA:46812]
  5alpha-cholest-8,14-dien-3beta-ol + NADPH + H(+) = 5alpha-cholest-8-en-3beta-ol + NADP(+) [RHEA:46456]
Member: diphosphomevalonate decarboxylase (EC 4.1.1.33). Genes: Mvd (PROCAF_R10149, A0A7K6XU57)
  (R)-5-diphosphomevalonate + ATP = isopentenyl diphosphate + ADP + CO2 + phosphate [RHEA:23732]
